Pathway: beta-Alanine metabolism - Amycolatopsis mediterranei S699
KEGG pathway amm00410
Organism: Amycolatopsis mediterranei S699 (Prokaryotes > Bacteria > Actinomycetota > Amycolatopsis)
The steps and any description are KEGG's general ones. This genome's genes are matched to them by orthology.
Class: Metabolism > Metabolism of other amino acids

Reactions:
- Propanoyl-CoA <=> Propenoyl-CoA. Propanoyl-CoA + Oxygen <=> Propenoyl-CoA + Hydrogen peroxide (R12356, EC 1.3.3.6). Catalysed by acyl-CoA oxidase: AMES_7958.
- Propenoyl-CoA <=> 3-Hydroxypropionyl-CoA. 3-Hydroxypropionyl-CoA <=> Propenoyl-CoA + H2O (R03045, EC 4.2.1.17). Catalysed by enoyl-CoA hydratase: paaG (AMES_0540), paaG (AMES_1603); 3-hydroxyacyl-CoA dehydrogenase / enoyl-CoA hydratase / 3-hydroxybutyryl-CoA epimerase: fadB (AMES_7775).
- 3-Oxopropanoate => Acetyl-CoA. 3-Oxopropanoate + CoA + NAD+ <=> Acetyl-CoA + CO2 + NADH + H+ (R00705, EC 1.2.1.18, 1.2.1.27). Catalysed by malonate-semialdehyde dehydrogenase (acetylating) / methylmalonate-semialdehyde dehydrogenase: mmsA (AMES_6536), mmsA (AMES_3012).
- 3-Oxopropanoate => Acetyl-CoA. 3-Oxopropanoate + CoA + NADP+ <=> Acetyl-CoA + CO2 + NADPH + H+ (R00706, EC 1.2.1.18). Catalysed by malonate-semialdehyde dehydrogenase (acetylating) / methylmalonate-semialdehyde dehydrogenase: mmsA.
- beta-Alanine <=> 3-Oxopropanoate. beta-Alanine + 2-Oxoglutarate <=> 3-Oxopropanoate + L-Glutamate (R00908, EC 2.6.1.19, 2.6.1.55). Catalysed by 4-aminobutyrate aminotransferase: AMES_0188, gabT (AMES_7760); 4-aminobutyrate aminotransferase / (S)-3-amino-2-methylpropionate transaminase / 5-aminovalerate transaminase: gabT (AMES_1189); taurine---2-oxoglutarate transaminase: AMES_0639.
- beta-Alanine => Pantothenate. ATP + (R)-Pantoate + beta-Alanine <=> AMP + Diphosphate + Pantothenate (R02473, EC 6.3.2.1). Catalysed by pantoate--beta-alanine ligase: panC (AMES_8605).
- L-Aspartate => beta-Alanine. L-Aspartate <=> beta-Alanine + CO2 (R00489, EC 4.1.1.11, 4.1.1.15). Catalysed by aspartate 1-decarboxylase: panD (AMES_4973), panD (AMES_8604); glutamate decarboxylase: gadB (AMES_8734).
- 5,6-Dihydrouracil <=> 3-Ureidopropionate. 5,6-Dihydrouracil + H2O <=> 3-Ureidopropionate (R02269, EC 3.5.2.2). Catalysed by dihydropyrimidinase: AMES_6546.
- 3-Ureidopropionate <=> beta-Alanine. 3-Ureidopropionate + H2O <=> beta-Alanine + CO2 + Ammonia (R00905, EC 3.5.1.6). Catalysed by beta-ureidopropionase: AMES_6545; beta-ureidopropionase / N-carbamoyl-L-amino-acid hydrolase: AMES_4714, AMES_1259.
- 3-Aminopropanal => beta-Alanine. 3-Aminopropanal + NAD+ + H2O <=> beta-Alanine + NADH + H+ (R00904, EC 1.2.1.3). Catalysed by aldehyde dehydrogenase (NAD+): AMES_0878, AMES_3788, AMES_7025, AMES_7101, AMES_1392.
- 4-Aminobutyraldehyde => 4-Aminobutanoate. 4-Aminobutyraldehyde + NAD+ + H2O <=> 4-Aminobutanoate + NADH + H+ (R02549, EC 1.2.1.3). Catalysed by aldehyde dehydrogenase (NAD+): AMES_0878, AMES_3788, AMES_7025, AMES_7101, AMES_1392.
